Organism: Candidatus Chryseobacterium massiliense. Proteins placed by automatic annotation (unreviewed entries).

Sub-pathway: 7,8-dihydroneopterin triphosphate from GTP
Step 1 of 1: GTP cyclohydrolase I (EC 3.5.4.16). Genes: folE (DRF68_00620, A0A3D9BHZ2)
  GTP + H2O = 7,8-dihydroneopterin 3'-triphosphate + formate + H(+) [RHEA:17473]

Pathway: 7,8-dihydroneopterin triphosphate biosynthesis (cofactor biosynthesis) in Candidatus Chryseobacterium massiliense.
